Organism: Thioalbus denitrificans. Proteins placed by automatic annotation (unreviewed entries).

Sub-pathway: CoA from (R)-pantothenate
Step 1 of 5: pantothenate kinase (EC 2.7.1.33). Genes: coaX (DFQ59_106227, A0A369CB62)
  (R)-pantothenate + ATP = (R)-4'-phosphopantothenate + ADP + H(+) [RHEA:16373]
Step 3 of 5: phosphopantothenoylcysteine decarboxylase (EC 4.1.1.36); phosphopantothenate--cysteine ligase (CTP) (EC 6.3.2.5). Genes: coaBC (DFQ59_103334, A0A369CFA7)
  N-[(R)-4-phosphopantothenoyl]-L-cysteine + H(+) = (R)-4'-phosphopantetheine + CO2 [RHEA:16793]
  (R)-4'-phosphopantothenate + L-cysteine + CTP = N-[(R)-4-phosphopantothenoyl]-L-cysteine + CMP + diphosphate + H(+) [RHEA:19397]
Step 4 of 5: pantetheine-phosphate adenylyltransferase (EC 2.7.7.3). Genes: coaD (DFQ59_1107, A0A369C0V5)
  (R)-4'-phosphopantetheine + ATP + H(+) = 3'-dephospho-CoA + diphosphate [RHEA:19801]
Step 5 of 5: dephospho-CoA kinase (EC 2.7.1.24). Genes: coaE (DFQ59_101751, A0A369CJH4)
  3'-dephospho-CoA + ATP = ADP + CoA + H(+) [RHEA:18245]

Pathway: coenzyme A biosynthesis (cofactor biosynthesis) in Thioalbus denitrificans.
